Organism: Rugamonas brunnea. Proteins placed by automatic annotation (unreviewed entries).

Sub-pathway: L-valine from pyruvate
Step 1 of 4: acetolactate synthase (EC 2.2.1.6). Genes: ilvN (H3H37_20410, A0A7W2EVN9), H3H37_20415 (A0A7W2IDC3)
  2 pyruvate + H(+) = (2S)-2-acetolactate + CO2 [RHEA:25249]
Step 2 of 4: ketol-acid reductoisomerase (NADP(+)) (EC 1.1.1.86); ketol-acid reductoisomerase [NAD(P)(+)] (EC 1.1.1.383). Genes: ilvC (H3H37_20405, A0A7W2EVL8)
  (2R)-2,3-dihydroxy-3-methylbutanoate + NADP(+) = (2S)-2-acetolactate + NADPH + H(+) [RHEA:22068]
  (2R,3R)-2,3-dihydroxy-3-methylpentanoate + NADP(+) = (S)-2-ethyl-2-hydroxy-3-oxobutanoate + NADPH + H(+) [RHEA:13493]
Step 3 of 4: dihydroxy-acid dehydratase (EC 4.2.1.9). Genes: ilvD (H3H37_13760, A0A7W2ET54)
  (2R,3R)-2,3-dihydroxy-3-methylpentanoate = (S)-3-methyl-2-oxopentanoate + H2O [RHEA:27694]
  (2R)-2,3-dihydroxy-3-methylbutanoate = 3-methyl-2-oxobutanoate + H2O [RHEA:24809]
Step 4 of 4: branched-chain-amino-acid transaminase (EC 2.6.1.42). Genes: H3H37_24070 (A0A7W2EWY5)
  L-isoleucine + 2-oxoglutarate = (S)-3-methyl-2-oxopentanoate + L-glutamate [RHEA:24801]
  L-leucine + 2-oxoglutarate = 4-methyl-2-oxopentanoate + L-glutamate [RHEA:18321]
  L-valine + 2-oxoglutarate = 3-methyl-2-oxobutanoate + L-glutamate [RHEA:24813]

Pathway: L-valine biosynthesis (amino-acid biosynthesis) in Rugamonas brunnea.
